Organism: Trifolium pratense
Source: MapMan bin assignment (PLAZA 5.0)

Genes assigned to this bin (12):
TPR.G13723, TPR.G13738, TPR.G22686, TPR.G24309, TPR.G25319, TPR.G33147, TPR.G33744, TPR.G33883, TPR.G35827, TPR.G35957, TPR.G38263, TPR.G4887

MapMan bin: Phytohormone action > auxin > transport > auxin efflux transporter (PILS)
Identifier: 11.2.4.2
Parent bin: Phytohormone action > auxin > transport
